# LOC103848367 targets (part 1 of 2)

Organism: Brassica rapa
Source: PlantRegMap

Genes with the motif in their promoter (3626):
LOC103249154, LOC103249166, LOC103249170, LOC103827528, LOC103827539, LOC103827558, LOC103827587, LOC103827597, LOC103827603, LOC103827605, LOC103827616, LOC103827634, LOC103827636, LOC103827639, LOC103827642, LOC103827647, LOC103827657, LOC103827664, LOC103827706, LOC103827782, LOC103827796, LOC103827810, LOC103827816, LOC103827862, LOC103827906,
LOC103827913, LOC103827927, LOC103827946, LOC103827950, LOC103827953, LOC103827964, LOC103827966, LOC103827981, LOC103827984, LOC103828008, LOC103828009, LOC103828025, LOC103828041, LOC103828057, LOC103828079, LOC103828089, LOC103828107, LOC103828122, LOC103828131, LOC103828139, LOC103828156, LOC103828178, LOC103828183, LOC103828206, LOC103828276,
LOC103828304, LOC103828306, LOC103828356, LOC103828383, LOC103828391, LOC103828421, LOC103828429, LOC103828432, LOC103828441, LOC103828453, LOC103828468, LOC103828473, LOC103828475, LOC103828495, LOC103828511, LOC103828522, LOC103828539, LOC103828559, LOC103828565, LOC103828574, LOC103828594, LOC103828604, LOC103828615, LOC103828628, LOC103828629,
LOC103828657, LOC103828660, LOC103828669, LOC103828679, LOC103828681, LOC103828682, LOC103828696, LOC103828744, LOC103828784, LOC103828797, LOC103828798, LOC103828830, LOC103828836, LOC103828889, LOC103828895, LOC103828899, LOC103828912, LOC103828923, LOC103828939, LOC103828945, LOC103828951, LOC103828968, LOC103828970, LOC103828990, LOC103828997,
LOC103829012, LOC103829014, LOC103829041, LOC103829043, LOC103829046, LOC103829074, LOC103829097, LOC103829105, LOC103829106, LOC103829114, LOC103829118, LOC103829120, LOC103829124, LOC103829128, LOC103829132, LOC103829161, LOC103829165, LOC103829188, LOC103829197, LOC103829201, LOC103829232, LOC103829241, LOC103829243, LOC103829246, LOC103829247,
LOC103829255, LOC103829259, LOC103829272, LOC103829277, LOC103829308, LOC103829311, LOC103829315, LOC103829331, LOC103829334, LOC103829337, LOC103829347, LOC103829349, LOC103829353, LOC103829376, LOC103829387, LOC103829423, LOC103829428, LOC103829432, LOC103829453, LOC103829454, LOC103829470, LOC103829480, LOC103829495, LOC103829498, LOC103829500,
LOC103829504, LOC103829505, LOC103829514, LOC103829524, LOC103829526, LOC103829527, LOC103829536, LOC103829559, LOC103829564, LOC103829583, LOC103829584, LOC103829588, LOC103829589, LOC103829602, LOC103829616, LOC103829642, LOC103829652, LOC103829662, LOC103829683, LOC103829709, LOC103829733, LOC103829741, LOC103829747, LOC103829778, LOC103829781,
LOC103829785, LOC103829787, LOC103829804, LOC103829811, LOC103829818, LOC103829824, LOC103829830, LOC103829847, LOC103829903, LOC103829916, LOC103829922, LOC103829945, LOC103829951, LOC103829959, LOC103829964, LOC103829980, LOC103829982, LOC103829987, LOC103830026, LOC103830031, LOC103830032, LOC103830037, LOC103830039, LOC103830044, LOC103830054,
LOC103830066, LOC103830072, LOC103830076, LOC103830122, LOC103830124, LOC103830129, LOC103830139, LOC103830155, LOC103830161, LOC103830165, LOC103830206, LOC103830224, LOC103830227, LOC103830228, LOC103830247, LOC103830260, LOC103830278, LOC103830307, LOC103830311, LOC103830314, LOC103830321, LOC103830322, LOC103830340, LOC103830341, LOC103830343,
LOC103830346, LOC103830378, LOC103830379, LOC103830389, LOC103830420, LOC103830422, LOC103830433, LOC103830437, LOC103830440, LOC103830453, LOC103830476, LOC103830478, LOC103830479, LOC103830492, LOC103830498, LOC103830503, LOC103830508, LOC103830510, LOC103830511, LOC103830529, LOC103830560, LOC103830576, LOC103830606, LOC103830611, LOC103830657,
LOC103830660, LOC103830684, LOC103830705, LOC103830707, LOC103830710, LOC103830711, LOC103830745, LOC103830746, LOC103830755, LOC103830759, LOC103830769, LOC103830781, LOC103830820, LOC103830821, LOC103830828, LOC103830833, LOC103830835, LOC103830840, LOC103830843, LOC103830845, LOC103830859, LOC103830875, LOC103830882, LOC103830898, LOC103830906,
LOC103830925, LOC103830946, LOC103830968, LOC103830979, LOC103830982, LOC103831029, LOC103831056, LOC103831069, LOC103831076, LOC103831101, LOC103831141, LOC103831192, LOC103831203, LOC103831222, LOC103831231, LOC103831242, LOC103831244, LOC103831247, LOC103831257, LOC103831265, LOC103831284, LOC103831309, LOC103831324, LOC103831342, LOC103831343,
LOC103831367, LOC103831378, LOC103831450, LOC103831454, LOC103831459, LOC103831474, LOC103831522, LOC103831534, LOC103831542, LOC103831543, LOC103831553, LOC103831561, LOC103831578, LOC103831579, LOC103831594, LOC103831595, LOC103831596, LOC103831605, LOC103831610, LOC103831627, LOC103831637, LOC103831656, LOC103831682, LOC103831683, LOC103831694,
LOC103831702, LOC103831710, LOC103831716, LOC103831735, LOC103831747, LOC103831756, LOC103831761, LOC103831784, LOC103831792, LOC103831793, LOC103831794, LOC103831796, LOC103831830, LOC103831861, LOC103831866, LOC103831872, LOC103831879, LOC103831887, LOC103831900, LOC103831902, LOC103831906, LOC103831919, LOC103831934, LOC103831943, LOC103831957,
LOC103831977, LOC103831978, LOC103831979, LOC103831997, LOC103832001, LOC103832015, LOC103832016, LOC103832022, LOC103832023, LOC103832025, LOC103832077, LOC103832095, LOC103832096, LOC103832097, LOC103832099, LOC103832106, LOC103832115, LOC103832119, LOC103832142, LOC103832143, LOC103832146, LOC103832158, LOC103832161, LOC103832166, LOC103832167,
LOC103832174, LOC103832177, LOC103832194, LOC103832197, LOC103832209, LOC103832216, LOC103832217, LOC103832227, LOC103832253, LOC103832270, LOC103832290, LOC103832300, LOC103832315, LOC103832316, LOC103832327, LOC103832329, LOC103832359, LOC103832367, LOC103832369, LOC103832374, LOC103832382, LOC103832392, LOC103832409, LOC103832421, LOC103832422,
LOC103832426, LOC103832432, LOC103832434, LOC103832437, LOC103832441, LOC103832477, LOC103832479, LOC103832488, LOC103832490, LOC103832501, LOC103832519, LOC103832535, LOC103832546, LOC103832560, LOC103832562, LOC103832564, LOC103832565, LOC103832575, LOC103832579, LOC103832580, LOC103832583, LOC103832588, LOC103832589, LOC103832610, LOC103832611,
LOC103832627, LOC103832634, LOC103832639, LOC103832656, LOC103832675, LOC103832686, LOC103832689, LOC103832706, LOC103832721, LOC103832744, LOC103832758, LOC103832759, LOC103832761, LOC103832774, LOC103832795, LOC103832805, LOC103832812, LOC103832870, LOC103832875, LOC103832876, LOC103832895, LOC103832901, LOC103832910, LOC103832918, LOC103832919,
LOC103832928, LOC103832937, LOC103832943, LOC103832997, LOC103832998, LOC103833004, LOC103833019, LOC103833032, LOC103833036, LOC103833048, LOC103833054, LOC103833055, LOC103833056, LOC103833063, LOC103833098, LOC103833116, LOC103833131, LOC103833142, LOC103833150, LOC103833154, LOC103833168, LOC103833177, LOC103833187, LOC103833190, LOC103833194,
LOC103833199, LOC103833231, LOC103833246, LOC103833256, LOC103833312, LOC103833327, LOC103833329, LOC103833348, LOC103833351, LOC103833353, LOC103833370, LOC103833404, LOC103833412, LOC103833424, LOC103833437, LOC103833453, LOC103833464, LOC103833491, LOC103833500, LOC103833502, LOC103833508, LOC103833512, LOC103833521, LOC103833547, LOC103833555,
LOC103833572, LOC103833582, LOC103833603, LOC103833617, LOC103833621, LOC103833641, LOC103833651, LOC103833654, LOC103833659, LOC103833678, LOC103833701, LOC103833703, LOC103833735, LOC103833766, LOC103833772, LOC103833773, LOC103833794, LOC103833796, LOC103833799, LOC103833804, LOC103833807, LOC103833856, LOC103833866, LOC103833881, LOC103833908,
LOC103833917, LOC103833932, LOC103833938, LOC103833973, LOC103833991, LOC103834013, LOC103834014, LOC103834021, LOC103834034, LOC103834041, LOC103834049, LOC103834051, LOC103834053, LOC103834088, LOC103834105, LOC103834109, LOC103834111, LOC103834112, LOC103834148, LOC103834153, LOC103834171, LOC103834188, LOC103834190, LOC103834191, LOC103834192,
LOC103834204, LOC103834208, LOC103834210, LOC103834241, LOC103834260, LOC103834269, LOC103834271, LOC103834277, LOC103834281, LOC103834283, LOC103834289, LOC103834293, LOC103834307, LOC103834372, LOC103834400, LOC103834410, LOC103834447, LOC103834455, LOC103834481, LOC103834483, LOC103834505, LOC103834515, LOC103834532, LOC103834533, LOC103834554,
LOC103834561, LOC103834563, LOC103834588, LOC103834592, LOC103834603, LOC103834621, LOC103834656, LOC103834661, LOC103834674, LOC103834695, LOC103834699, LOC103834702, LOC103834743, LOC103834754, LOC103834761, LOC103834779, LOC103834786, LOC103834789, LOC103834790, LOC103834791, LOC103834800, LOC103834812, LOC103834814, LOC103834829, LOC103834839,
LOC103834841, LOC103834852, LOC103834853, LOC103834858, LOC103834868, LOC103834869, LOC103834870, LOC103834913, LOC103834930, LOC103834931, LOC103834933, LOC103834934, LOC103834940, LOC103834958, LOC103834960, LOC103834969, LOC103834981, LOC103834995, LOC103834996, LOC103835032, LOC103835035, LOC103835101, LOC103835139, LOC103835140, LOC103835144,
LOC103835186, LOC103835194, LOC103835197, LOC103835201, LOC103835203, LOC103835220, LOC103835267, LOC103835281, LOC103835285, LOC103835298, LOC103835300, LOC103835301, LOC103835302, LOC103835303, LOC103835311, LOC103835314, LOC103835326, LOC103835341, LOC103835342, LOC103835386, LOC103835408, LOC103835409, LOC103835410, LOC103835431, LOC103835432,
LOC103835450, LOC103835451, LOC103835461, LOC103835472, LOC103835473, LOC103835477, LOC103835483, LOC103835503, LOC103835524, LOC103835531, LOC103835533, LOC103835561, LOC103835588, LOC103835610, LOC103835614, LOC103835621, LOC103835626, LOC103835642, LOC103835669, LOC103835672, LOC103835673, LOC103835677, LOC103835696, LOC103835721, LOC103835724,
LOC103835729, LOC103835760, LOC103835781, LOC103835783, LOC103835789, LOC103835807, LOC103835824, LOC103835856, LOC103835858, LOC103835859, LOC103835863, LOC103835864, LOC103835866, LOC103835872, LOC103835882, LOC103835898, LOC103835899, LOC103835901, LOC103835908, LOC103835922, LOC103835974, LOC103835982, LOC103835983, LOC103835988, LOC103835990,
LOC103836023, LOC103836024, LOC103836030, LOC103836033, LOC103836043, LOC103836057, LOC103836082, LOC103836099, LOC103836119, LOC103836130, LOC103836140, LOC103836141, LOC103836152, LOC103836155, LOC103836156, LOC103836164, LOC103836167, LOC103836177, LOC103836188, LOC103836195, LOC103836200, LOC103836202, LOC103836203, LOC103836205, LOC103836218,
LOC103836220, LOC103836225, LOC103836256, LOC103836315, LOC103836316, LOC103836348, LOC103836377, LOC103836388, LOC103836399, LOC103836414, LOC103836415, LOC103836429, LOC103836433, LOC103836468, LOC103836470, LOC103836471, LOC103836489, LOC103836491, LOC103836526, LOC103836567, LOC103836570, LOC103836575, LOC103836607, LOC103836608, LOC103836633,
LOC103836668, LOC103836707, LOC103836710, LOC103836718, LOC103836719, LOC103836739, LOC103836796, LOC103836797, LOC103836801, LOC103836812, LOC103836837, LOC103836866, LOC103836872, LOC103836873, LOC103836875, LOC103836914, LOC103836924, LOC103836943, LOC103836968, LOC103836976, LOC103836996, LOC103837002, LOC103837031, LOC103837069, LOC103837083,
LOC103837107, LOC103837138, LOC103837140, LOC103837147, LOC103837155, LOC103837158, LOC103837159, LOC103837179, LOC103837213, LOC103837226, LOC103837227, LOC103837260, LOC103837274, LOC103837290, LOC103837297, LOC103837320, LOC103837321, LOC103837327, LOC103837334, LOC103837347, LOC103837359, LOC103837378, LOC103837384, LOC103837436, LOC103837440,
LOC103837455, LOC103837466, LOC103837484, LOC103837499, LOC103837517, LOC103837522, LOC103837533, LOC103837555, LOC103837573, LOC103837580, LOC103837586, LOC103837593, LOC103837598, LOC103837605, LOC103837607, LOC103837608, LOC103837610, LOC103837634, LOC103837651, LOC103837659, LOC103837671, LOC103837672, LOC103837679, LOC103837686, LOC103837695,
LOC103837729, LOC103837741, LOC103837742, LOC103837743, LOC103837747, LOC103837752, LOC103837755, LOC103837803, LOC103837818, LOC103837819, LOC103837839, LOC103837870, LOC103837871, LOC103837906, LOC103837911, LOC103837941, LOC103837944, LOC103837980, LOC103838017, LOC103838074, LOC103838113, LOC103838125, LOC103838128, LOC103838129, LOC103838131,
LOC103838149, LOC103838155, LOC103838165, LOC103838167, LOC103838178, LOC103838179, LOC103838182, LOC103838230, LOC103838245, LOC103838246, LOC103838325, LOC103838351, LOC103838368, LOC103838402, LOC103838418, LOC103838427, LOC103838443, LOC103838461, LOC103838467, LOC103838501, LOC103838512, LOC103838517, LOC103838519, LOC103838520, LOC103838525,
LOC103838577, LOC103838604, LOC103838623, LOC103838642, LOC103838643, LOC103838649, LOC103838664, LOC103838670, LOC103838671, LOC103838672, LOC103838691, LOC103838698, LOC103838714, LOC103838717, LOC103838750, LOC103838823, LOC103838836, LOC103838839, LOC103838863, LOC103838893, LOC103838894, LOC103838897, LOC103838940, LOC103838951, LOC103838995,
LOC103839005, LOC103839015, LOC103839018, LOC103839020, LOC103839026, LOC103839029, LOC103839035, LOC103839071, LOC103839073, LOC103839084, LOC103839090, LOC103839093, LOC103839138, LOC103839145, LOC103839153, LOC103839154, LOC103839156, LOC103839160, LOC103839189, LOC103839200, LOC103839202, LOC103839210, LOC103839227, LOC103839246, LOC103839248,
LOC103839249, LOC103839254, LOC103839263, LOC103839265, LOC103839269, LOC103839286, LOC103839296, LOC103839312, LOC103839315, LOC103839330, LOC103839333, LOC103839340, LOC103839348, LOC103839352, LOC103839399, LOC103839419, LOC103839420, LOC103839428, LOC103839431, LOC103839445, LOC103839447, LOC103839458, LOC103839488, LOC103839498, LOC103839503,
LOC103839504, LOC103839512, LOC103839513, LOC103839514, LOC103839521, LOC103839540, LOC103839543, LOC103839567, LOC103839586, LOC103839601, LOC103839602, LOC103839604, LOC103839633, LOC103839637, LOC103839644, LOC103839651, LOC103839665, LOC103839707, LOC103839719, LOC103839752, LOC103839760, LOC103839762, LOC103839768, LOC103839769, LOC103839774,
LOC103839788, LOC103839789, LOC103839794, LOC103839804, LOC103839811, LOC103839812, LOC103839821, LOC103839824, LOC103839831, LOC103839852, LOC103839885, LOC103839903, LOC103839921, LOC103839925, LOC103839936, LOC103839943, LOC103839955, LOC103839997, LOC103840000, LOC103840001, LOC103840002, LOC103840030, LOC103840046, LOC103840066, LOC103840067,
LOC103840070, LOC103840115, LOC103840128, LOC103840140, LOC103840150, LOC103840151, LOC103840153, LOC103840167, LOC103840186, LOC103840188, LOC103840192, LOC103840194, LOC103840205, LOC103840207, LOC103840208, LOC103840248, LOC103840256, LOC103840276, LOC103840295, LOC103840299, LOC103840314, LOC103840367, LOC103840371, LOC103840372, LOC103840374,
LOC103840378, LOC103840383, LOC103840410, LOC103840411, LOC103840412, LOC103840418, LOC103840430, LOC103840434, LOC103840470, LOC103840487, LOC103840488, LOC103840496, LOC103840500, LOC103840511, LOC103840520, LOC103840553, LOC103840570, LOC103840575, LOC103840578, LOC103840580, LOC103840584, LOC103840590, LOC103840592, LOC103840593, LOC103840624,
LOC103840642, LOC103840643, LOC103840647, LOC103840650, LOC103840656, LOC103840658, LOC103840671, LOC103840679, LOC103840721, LOC103840758, LOC103840773, LOC103840776, LOC103840779, LOC103840782, LOC103840790, LOC103840805, LOC103840814, LOC103840823, LOC103840834, LOC103840854, LOC103840871, LOC103840877, LOC103840882, LOC103840887, LOC103840897,
LOC103840898, LOC103840922, LOC103840934, LOC103840936, LOC103840959, LOC103840963, LOC103840996, LOC103841001, LOC103841017, LOC103841019, LOC103841041, LOC103841048, LOC103841055, LOC103841056, LOC103841065, LOC103841075, LOC103841077, LOC103841089, LOC103841124, LOC103841129, LOC103841130, LOC103841131, LOC103841134, LOC103841140, LOC103841158,
LOC103841173, LOC103841207, LOC103841208, LOC103841209, LOC103841214, LOC103841218, LOC103841232, LOC103841240, LOC103841242, LOC103841265, LOC103841272, LOC103841289, LOC103841296, LOC103841307, LOC103841316, LOC103841369, LOC103841392, LOC103841408, LOC103841417, LOC103841452, LOC103841475, LOC103841477, LOC103841478, LOC103841487, LOC103841523,
LOC103841526, LOC103841537, LOC103841543, LOC103841544, LOC103841554, LOC103841559, LOC103841582, LOC103841584, LOC103841592, LOC103841596, LOC103841637, LOC103841643, LOC103841656, LOC103841661, LOC103841689, LOC103841690, LOC103841694, LOC103841707, LOC103841722, LOC103841726, LOC103841750, LOC103841762, LOC103841764, LOC103841767, LOC103841776,
LOC103841782, LOC103841794, LOC103841816, LOC103841821, LOC103841822, LOC103841839, LOC103841840, LOC103841842, LOC103841869, LOC103841890, LOC103841922, LOC103841928, LOC103841974, LOC103841989, LOC103841996, LOC103841998, LOC103842007, LOC103842013, LOC103842044, LOC103842048, LOC103842064, LOC103842065, LOC103842082, LOC103842104, LOC103842108,
LOC103842128, LOC103842129, LOC103842130, LOC103842131, LOC103842132, LOC103842146, LOC103842157, LOC103842184, LOC103842190, LOC103842200, LOC103842210, LOC103842239, LOC103842245, LOC103842254, LOC103842255, LOC103842259, LOC103842286, LOC103842304, LOC103842315, LOC103842317, LOC103842325, LOC103842353, LOC103842367, LOC103842380, LOC103842387,
LOC103842388, LOC103842401, LOC103842404, LOC103842408, LOC103842413, LOC103842414, LOC103842420, LOC103842426, LOC103842430, LOC103842451, LOC103842458, LOC103842481, LOC103842484, LOC103842523, LOC103842534, LOC103842535, LOC103842537, LOC103842540, LOC103842545, LOC103842561, LOC103842563, LOC103842570, LOC103842574, LOC103842601, LOC103842634,
LOC103842642, LOC103842651, LOC103842657, LOC103842658, LOC103842662, LOC103842665, LOC103842669, LOC103842673, LOC103842683, LOC103842701, LOC103842711, LOC103842742, LOC103842749, LOC103842767, LOC103842862, LOC103842874, LOC103842875, LOC103842877, LOC103842880, LOC103842881, LOC103842912, LOC103842932, LOC103842945, LOC103842961, LOC103842981,
LOC103842991, LOC103842992, LOC103843017, LOC103843034, LOC103843036, LOC103843037, LOC103843048, LOC103843058, LOC103843060, LOC103843062, LOC103843116, LOC103843119, LOC103843120, LOC103843151, LOC103843164, LOC103843169, LOC103843171, LOC103843262, LOC103843288, LOC103843324, LOC103843337, LOC103843355, LOC103843381, LOC103843390, LOC103843433,
LOC103843435, LOC103843439, LOC103843447, LOC103843449, LOC103843464, LOC103843499, LOC103843511, LOC103843514, LOC103843518, LOC103843530, LOC103843552, LOC103843565, LOC103843566, LOC103843604, LOC103843631, LOC103843642, LOC103843645, LOC103843674, LOC103843675, LOC103843697, LOC103843706, LOC103843710, LOC103843723, LOC103843725, LOC103843754,
LOC103843782, LOC103843793, LOC103843881, LOC103843904, LOC103843906, LOC103843910, LOC103843930, LOC103843933, LOC103843942, LOC103843943, LOC103843960, LOC103843963, LOC103843965, LOC103843972, LOC103843974, LOC103843980, LOC103843985, LOC103844017, LOC103844022, LOC103844051, LOC103844062, LOC103844089, LOC103844090, LOC103844098, LOC103844112,
LOC103844113, LOC103844143, LOC103844152, LOC103844154, LOC103844164, LOC103844170, LOC103844176, LOC103844188, LOC103844191, LOC103844199, LOC103844210, LOC103844223, LOC103844232, LOC103844234, LOC103844250, LOC103844293, LOC103844327, LOC103844340, LOC103844344, LOC103844351, LOC103844390, LOC103844407, LOC103844410, LOC103844427, LOC103844480,
LOC103844491, LOC103844498, LOC103844499, LOC103844501, LOC103844505, LOC103844522, LOC103844529, LOC103844535, LOC103844536, LOC103844552, LOC103844560, LOC103844568, LOC103844573, LOC103844608, LOC103844616, LOC103844634, LOC103844640, LOC103844669, LOC103844673, LOC103844686, LOC103844725, LOC103844751, LOC103844776, LOC103844785, LOC103844803,
LOC103844804, LOC103844821, LOC103844824, LOC103844832, LOC103844849, LOC103844863, LOC103844867, LOC103844868, LOC103844871, LOC103844881, LOC103844897, LOC103844900, LOC103844928, LOC103844930, LOC103844932, LOC103844939, LOC103844953, LOC103844958, LOC103844959, LOC103844975, LOC103844980, LOC103844983, LOC103844989, LOC103844994, LOC103844997,
LOC103844998, LOC103845017, LOC103845031, LOC103845056, LOC103845058, LOC103845093, LOC103845095, LOC103845106, LOC103845117, LOC103845175, LOC103845198, LOC103845201, LOC103845214, LOC103845227, LOC103845233, LOC103845234, LOC103845244, LOC103845249, LOC103845254, LOC103845262, LOC103845275, LOC103845276, LOC103845278, LOC103845290, LOC103845296,
LOC103845297, LOC103845309, LOC103845367, LOC103845392, LOC103845395, LOC103845404, LOC103845412, LOC103845413, LOC103845415, LOC103845416, LOC103845423, LOC103845424, LOC103845446, LOC103845475, LOC103845511, LOC103845520, LOC103845539, LOC103845542, LOC103845546, LOC103845593, LOC103845594, LOC103845602, LOC103845603, LOC103845615, LOC103845633,
LOC103845634, LOC103845659, LOC103845660, LOC103845686, LOC103845694, LOC103845696, LOC103845698, LOC103845702, LOC103845706, LOC103845708, LOC103845718, LOC103845748, LOC103845772, LOC103845790, LOC103845797, LOC103845835, LOC103845839, LOC103845857, LOC103845903, LOC103845908, LOC103845922, LOC103845955, LOC103845975, LOC103845983, LOC103845999,
LOC103846041, LOC103846048, LOC103846050, LOC103846051, LOC103846065, LOC103846068, LOC103846070, LOC103846087, LOC103846115, LOC103846119, LOC103846137, LOC103846147, LOC103846148, LOC103846149, LOC103846204, LOC103846247, LOC103846255, LOC103846305, LOC103846307, LOC103846325, LOC103846326, LOC103846327, LOC103846331, LOC103846376, LOC103846377,
LOC103846380, LOC103846381, LOC103846397, LOC103846412, LOC103846433, LOC103846455, LOC103846458, LOC103846460, LOC103846463, LOC103846490, LOC103846498, LOC103846534, LOC103846542, LOC103846557, LOC103846561, LOC103846571, LOC103846572, LOC103846598, LOC103846602, LOC103846617, LOC103846627, LOC103846630, LOC103846697, LOC103846737, LOC103846774,
LOC103846799, LOC103846800, LOC103846801, LOC103846819, LOC103846820, LOC103846832, LOC103846838, LOC103846842, LOC103846852, LOC103846862, LOC103846885, LOC103846894, LOC103846936, LOC103846943, LOC103846948, LOC103846951, LOC103846969, LOC103846976, LOC103846980, LOC103847001, LOC103847016, LOC103847032, LOC103847037, LOC103847073, LOC103847074,
LOC103847102, LOC103847142, LOC103847152, LOC103847153, LOC103847161, LOC103847171, LOC103847172, LOC103847173, LOC103847177, LOC103847181, LOC103847191, LOC103847210, LOC103847218, LOC103847219, LOC103847229, LOC103847250, LOC103847261, LOC103847268, LOC103847270, LOC103847293, LOC103847301, LOC103847314, LOC103847315, LOC103847325, LOC103847328,
LOC103847333, LOC103847336, LOC103847347, LOC103847393, LOC103847404, LOC103847407, LOC103847413, LOC103847414, LOC103847420, LOC103847424, LOC103847454, LOC103847462, LOC103847464, LOC103847473, LOC103847478, LOC103847505, LOC103847506, LOC103847511, LOC103847519, LOC103847526, LOC103847528, LOC103847578, LOC103847596, LOC103847632, LOC103847641,
LOC103847648, LOC103847650, LOC103847653, LOC103847654, LOC103847667, LOC103847691, LOC103847692, LOC103847708, LOC103847721, LOC103847722, LOC103847726, LOC103847737, LOC103847770, LOC103847809, LOC103847890, LOC103847899, LOC103847930, LOC103847967, LOC103847982, LOC103847985, LOC103847986, LOC103848020, LOC103848030, LOC103848057, LOC103848062,
LOC103848063, LOC103848068, LOC103848074, LOC103848161, LOC103848163, LOC103848172, LOC103848177, LOC103848187, LOC103848191, LOC103848201, LOC103848230, LOC103848272, LOC103848292, LOC103848363, LOC103848364, LOC103848428, LOC103848448, LOC103848460, LOC103848509, LOC103848510, LOC103848553, LOC103848555, LOC103848560, LOC103848607, LOC103848630,
LOC103848640, LOC103848652, LOC103848656, LOC103848673, LOC103848692, LOC103848703, LOC103848737, LOC103848738, LOC103848743, LOC103848747, LOC103848836, LOC103848844, LOC103848848, LOC103848857, LOC103848869, LOC103848909, LOC103848917, LOC103848924, LOC103848970, LOC103848976, LOC103849034, LOC103849083, LOC103849111, LOC103849131, LOC103849138,
LOC103849146, LOC103849152, LOC103849168, LOC103849182, LOC103849212, LOC103849213, LOC103849243, LOC103849251, LOC103849252, LOC103849253, LOC103849295, LOC103849323, LOC103849333, LOC103849334, LOC103849344, LOC103849397, LOC103849444, LOC103849449, LOC103849455, LOC103849461, LOC103849501, LOC103849510, LOC103849532, LOC103849563, LOC103849579,
LOC103849624, LOC103849638, LOC103849644, LOC103849651, LOC103849669, LOC103849681, LOC103849691, LOC103849727, LOC103849758, LOC103849815, LOC103849835, LOC103849879, LOC103849897, LOC103849898, LOC103849909, LOC103850005, LOC103850022, LOC103850036, LOC103850050, LOC103850053, LOC103850070, LOC103850090, LOC103850107, LOC103850112, LOC103850117,
LOC103850126, LOC103850138, LOC103850147, LOC103850155, LOC103850171, LOC103850191, LOC103850197, LOC103850208, LOC103850248, LOC103850276, LOC103850279, LOC103850291, LOC103850296, LOC103850305, LOC103850308, LOC103850332, LOC103850338, LOC103850339, LOC103850341, LOC103850409, LOC103850412, LOC103850459, LOC103850461, LOC103850463, LOC103850466,
LOC103850475, LOC103850494, LOC103850519, LOC103850524, LOC103850526, LOC103850532, LOC103850543, LOC103850553, LOC103850568, LOC103850578, LOC103850579, LOC103850582, LOC103850583, LOC103850593, LOC103850602, LOC103850603, LOC103850604, LOC103850605, LOC103850608, LOC103850626, LOC103850664, LOC103850721, LOC103850725, LOC103850729, LOC103850760,
LOC103850761, LOC103850764, LOC103850774, LOC103850803, LOC103850834, LOC103850852, LOC103850856, LOC103850865, LOC103850874, LOC103850889, LOC103850898, LOC103850900, LOC103850951, LOC103850960, LOC103850974, LOC103850983, LOC103850985, LOC103850987, LOC103850990, LOC103850993, LOC103851005, LOC103851016, LOC103851018, LOC103851039, LOC103851044,
LOC103851050, LOC103851055, LOC103851059, LOC103851065, LOC103851069, LOC103851092, LOC103851094, LOC103851098, LOC103851113, LOC103851121, LOC103851139, LOC103851188, LOC103851189, LOC103851214, LOC103851232, LOC103851253, LOC103851280, LOC103851313, LOC103851325, LOC103851337, LOC103851377, LOC103851378, LOC103851410, LOC103851418, LOC103851432
